Organism: Pseudodesulfovibrio mercurii. Proteins placed by automatic annotation (unreviewed entries).

Sub-pathway: GMP from XMP (L-Gln route)
Step 1 of 1: GMP synthase (glutamine-hydrolyzing) (EC 6.3.5.2). Genes: guaA (DND132_3316, F0JKS0)
  XMP + L-glutamine + ATP + H2O = GMP + L-glutamate + AMP + diphosphate + 2 H(+) [RHEA:11680]

Pathway: GMP biosynthesis (purine metabolism) in Pseudodesulfovibrio mercurii.
